Glycolysis in Saitozyma podzolica

Class: Carbohydrate degradation. Proteins placed by automatic annotation (unreviewed entries).

Sub-pathway: D-glyceraldehyde 3-phosphate and glycerone phosphate from D-glucose
Step 1 of 4: hexokinase (EC 2.7.1.1). Genes: HXK1 (EHS25_004124, A0A427YTJ6)
  a D-hexose + ATP = a D-hexose 6-phosphate + ADP + H(+) [RHEA:22740]
  D-fructose + ATP = D-fructose 6-phosphate + ADP + H(+) [RHEA:16125]
Step 2 of 4: glucose-6-phosphate isomerase (EC 5.3.1.9). Genes: PGI1 (EHS25_006628, A0A427YSL0)
  alpha-D-glucose 6-phosphate = beta-D-fructose 6-phosphate [RHEA:11816]
Step 3 of 4: 6-phosphofructokinase (EC 2.7.1.11). Genes: PFK1 (EHS25_008645, A0A427YMF0)
  beta-D-fructose 6-phosphate + ATP = beta-D-fructose 1,6-bisphosphate + ADP + H(+) [RHEA:16109]
Step 4 of 4: fructose-bisphosphate aldolase (EC 4.1.2.13). Genes: EHS25_005127 (A0A427Y2L2), FBA1 (EHS25_000712, A0A427YWW3)
  beta-D-fructose 1,6-bisphosphate = D-glyceraldehyde 3-phosphate + dihydroxyacetone phosphate [RHEA:14729]

Sub-pathway: D-glyceraldehyde 3-phosphate from glycerone phosphate
Step 1 of 1: triose-phosphate isomerase (EC 5.3.1.1). Genes: TPI1 (EHS25_006954, A0A427XR93)
  D-glyceraldehyde 3-phosphate = dihydroxyacetone phosphate [RHEA:18585]

Sub-pathway: pyruvate from D-glyceraldehyde 3-phosphate
Step 1 of 5: glyceraldehyde-3-phosphate dehydrogenase (NAD(P)(+)) (phosphorylating) (EC 1.2.1.59). Genes: EHS25_000817 (A0A427YXB7)
  D-glyceraldehyde 3-phosphate + phosphate + NADP(+) = (2R)-3-phospho-glyceroyl phosphate + NADPH + H(+) [RHEA:10296]
Step 1 of 5: glyceraldehyde-3-phosphate dehydrogenase (phosphorylating) (EC 1.2.1.12); glyceraldehyde-3-phosphate dehydrogenase (NAD(P)(+)) (phosphorylating) (EC 1.2.1.59). Genes: EHS25_000471 (A0A427YW78)
  D-glyceraldehyde 3-phosphate + phosphate + NAD(+) = (2R)-3-phospho-glyceroyl phosphate + NADH + H(+) [RHEA:10300]
Step 3 of 5: phosphoglycerate mutase (2,3-diphosphoglycerate-dependent) (EC 5.4.2.11); phosphoglycerate mutase (2,3-diphosphoglycerate-independent) (EC 5.4.2.12). Genes: EHS25_006841 (A0A427XRM4)
  (2R)-2-phosphoglycerate = (2R)-3-phosphoglycerate [RHEA:15901]
Step 4 of 5: phosphopyruvate hydratase (EC 4.2.1.11). Genes: EHS25_001014 (A0A427YGX3)
  (2R)-2-phosphoglycerate = phosphoenolpyruvate + H2O [RHEA:10164]
Step 5 of 5: pyruvate kinase (EC 2.7.1.40). Genes: PYK1 (EHS25_003465, A0A427Y7B2)
  pyruvate + ATP = phosphoenolpyruvate + ADP + H(+) [RHEA:18157]

Not placed at a step:
Other members. Genes: GLK1 (EHS25_006711, A0A427YSJ6)
